Multi-process regulation > G-protein-dependent signalling > G-protein coupled receptor (GPCR)
Amborella trichopoda, MapMan bin assignment (PLAZA 5.0)

Identifier: 27.9.1
Parent bin: Multi-process regulation > G-protein-dependent signalling

Genes assigned to this bin (2):
- ATR0684G160
- ATR0598G044
